Organism: Nelumbo nucifera

Inferred computationally, by protein orthology, from the curated rice pathway; names of forms and residue numbers follow that pathway's proteins.

Steps:

Step 1. trans->(E)-beta-caryophyllene+diphosphate
Inputs: FAPP
Outputs: PPi + (E)-beta-caryophyllene
Compartment: plastid stroma
Catalysed by: NNU_00765-RA, carbon-oxygen lyase activity, acting on phosphates (EC 4.2.3)
Where:
  FAPP = 2-trans,6-trans-farnesyl diphosphate(3-)
  (E)-beta-caryophyllene = (-)-beta-caryophyllene

Participating genes (1): NNU_00765-RA

Name of the pathway: Oleoresin sesquiterpene volatiles biosynthesis
Plant Reactome R-NNU-1119328; GO: sesquiterpene biosynthetic process (GO:0051762)

Parent pathway: Secondary metabolism